Protein homeostasis > autophagy > phagophore expansion > ATG12-ATG5-ATG16 conjugation system > ubiquitin-fold protein (ATG12)
Solanum tuberosum, MapMan bin assignment (PLAZA 5.0)

Identifier: 19.3.3.3.1
Parent bin: Protein homeostasis > autophagy > phagophore expansion > ATG12-ATG5-ATG16 conjugation system

Genes assigned to this bin (1):
- PGSC0003DMG400011604
